Sterol biosynthesis

Organism: Nymphaea colorata
Source: Plant Reactome R-NCO-1119370; GO: sterol biosynthetic process (GO:0016126)

Inferred computationally, by protein orthology, from the curated rice pathway; names of forms and residue numbers follow that pathway's proteins.

Part of: Secondary metabolism

Steps, following the curated links (steps without a link are placed after those that make their inputs):

Step 1: Farnesyl-diphosphate farnesyltransferase
Inputs: FAPP
Outputs: PPi + PSQPP
Compartment: cytosol
Catalysed by: Homologues of squalene synthetase (LOC_OS07G10130.1), obsolete farnesyl-diphosphate farnesyltransferase activity (EC 2.5.1.21)
Where:
  FAPP = 2-trans,6-trans-farnesyl diphosphate(3-)
  PSQPP = presqualene diphosphate
  Homologues of squalene synthetase (LOC_OS07G10130.1) = any of NC9G0274850, NC9G0274870
Next: step 2

Step 2: presqualene diphosphate+NAD(P)H->squalene+NAD(P)++diphosphate
Inputs: PSQPP + NAD(P)H
Outputs: SQNE + NAD(P)+ + PPi
Compartment: cytosol
Catalysed by: Homologues of squalene synthetase (LOC_OS07G10130.1), obsolete farnesyl-diphosphate farnesyltransferase activity (EC 2.5.1.21)
Where:
  NAD(P)H = any of NADH, NADPH
  SQNE = squalene
  NAD(P)+ = any of NAD+, NADP+

Step 3: Cycloartenol synthase
Inputs: SQOX
Outputs: cycloartenol
Compartment: cytosol
Catalysed by: NC13G0025420, cycloartenol synthase activity (EC 5.4.99.8)
Where:
  SQOX = (S)-2,3-epoxysqualene
Next: step 4

Step 4: S-adenosyl-L-methionine+cycloartenol->S-adenosyl-L-homocysteine+24-methylenecycloartenol
Inputs: AdoMet + cycloartenol
Outputs: AdoHcy + 24-methylenecycloartenol
Compartment: cytosol
Catalysed by: NC1G0103330, sterol 24-C-methyltransferase activity (EC 2.1.1.41)
Where:
  AdoMet = S-adenosyl-L-methionine zwitterion
  AdoHcy = S-adenosyl-L-homocysteine zwitterion

Step 5: (4alpha)-methyl-(5alpha)-ergosta-8,14,24(28)-trien-3beta-ol+NADPH->4alpha-methylfecosterol+NADP+
Inputs: (4alpha)-methyl-(5alpha)-ergosta-8,14,24(28)-trien-3beta-ol + NADPH
Outputs: 4alpha-methylfecosterol + NADP+
Compartment: cytosol
Catalysed by: NC11G0117090, Delta14-sterol reductase activity (EC 1.3.1.70)

Step 6: 5-dehydro episterol+NADPH->24-methylenecholesterol+NADP+
Inputs: 5-dehydro episterol + NADPH
Outputs: 24-methylenecholesterol + NADP+
Compartment: cytosol
Catalysed by: NC11G0117830, 7-dehydrocholesterol reductase activity (EC 1.3.1.21)

Step 7: 24-methylenesterol C-methyltransferase
Inputs: 24-methylenelophenol + AdoMet
Outputs: 24-ethylidenelophenol + AdoHcy
Compartment: cytosol
Catalysed by: Homologues of C-methyltransferase (LOC_OS03G04340.1), 24-methylenesterol C-methyltransferase activity (EC 2.1.1.143)
Where:
  24-methylenelophenol = 24-methylidenelophenol
  24-ethylidenelophenol = (Z)-24-ethylidenelophenol
  Homologues of C-methyltransferase (LOC_OS03G04340.1) = any of NC9G0172900, NC2G0284870

Members (8): NC11G0117090, NC11G0117830, NC13G0025420, NC1G0103330, NC2G0284870, NC9G0172900, NC9G0274850, NC9G0274870